Cell cycle organisation > cell cycle control > cyclin-dependent regulation
Zoysia japonica ssp. nagirizaki, MapMan bin assignment (PLAZA 5.0)

Identifier: 13.1.1
Parent bin: Cell cycle organisation > cell cycle control
Child terms with annotated genes: Cell cycle organisation > cell cycle control > cyclin-dependent regulation > cyclin activities (36); Cell cycle organisation > cell cycle control > cyclin-dependent regulation > cyclin-dependent protein kinase complex (7); Cell cycle organisation > cell cycle control > cyclin-dependent regulation > cyclin-dependent protein kinase inhibitor activities (21)

Cell cycle organisation > cell cycle control > cyclin-dependent regulation > cyclin activities (36):
Zjn_sc00002.1.g08930.1.am.mk Zjn_sc00002.1.g11080.1.am.mk Zjn_sc00002.1.g17260.1.sm.mkhc Zjn_sc00003.1.g07730.1.sm.mkhc Zjn_sc00003.1.g08860.1.am.mk Zjn_sc00004.1.g00150.1.am.mkhc Zjn_sc00008.1.g00980.1.cf.mkhc Zjn_sc00008.1.g11460.1.am.mk Zjn_sc00009.1.g09170.1.sm.mk Zjn_sc00012.1.g07880.1.sm.mkhc Zjn_sc00012.1.g09740.1.sm.mkhc Zjn_sc00015.1.g03880.1.sm.mk Zjn_sc00016.1.g06910.1.sm.mk Zjn_sc00018.1.g03100.1.am.mk Zjn_sc00018.1.g06420.1.am.mk Zjn_sc00019.1.g02070.1.am.mk Zjn_sc00021.1.g02760.1.sm.mkhc Zjn_sc00022.1.g00450.1.am.mkhc Zjn_sc00023.1.g03870.1.sm.mkhc Zjn_sc00026.1.g02140.1.sm.mk Zjn_sc00027.1.g06100.1.sm.mkhc Zjn_sc00037.1.g05560.1.am.mk Zjn_sc00038.1.g03300.1.sm.mkhc Zjn_sc00039.1.g00780.1.am.mk Zjn_sc00039.1.g04390.1.am.mk
Zjn_sc00040.1.g02750.1.sm.mkhc Zjn_sc00044.1.g02020.1.sm.mk Zjn_sc00049.1.g04030.1.sm.mkhc Zjn_sc00053.1.g02670.1.am.mk Zjn_sc00056.1.g04370.1.am.mk Zjn_sc00059.1.g00440.1.am.mk Zjn_sc00084.1.g00950.1.sm.mk Zjn_sc00088.1.g02440.1.sm.mkhc Zjn_sc00106.1.g00920.1.am.mk Zjn_sc00153.1.g00410.1.sm.mk Zjn_sc00636.1.g00010.1.am.mk

Cell cycle organisation > cell cycle control > cyclin-dependent regulation > cyclin-dependent protein kinase complex (7):
Zjn_sc00012.1.g10000.1.sm.mkhc Zjn_sc00015.1.g05640.1.am.mk Zjn_sc00050.1.g02630.1.sm.mkhc Zjn_sc00078.1.g00380.1.am.mk Zjn_sc00059.1.g01900.1.sm.mkhc Zjn_sc00003.1.g12540.1.sm.mkhc Zjn_sc00002.1.g14440.1.am.mkhc

Cell cycle organisation > cell cycle control > cyclin-dependent regulation > cyclin-dependent protein kinase inhibitor activities (21):
Zjn_sc00002.1.g00380.1.sm.mk, Zjn_sc00002.1.g15110.1.sm.mkhc, Zjn_sc00002.1.g15120.1.am.mkhc, Zjn_sc00002.1.g15130.1.sm.mk, Zjn_sc00003.1.g13070.1.sm.mkhc, Zjn_sc00003.1.g15190.1.am.mk, Zjn_sc00007.1.g03890.1.am.mk, Zjn_sc00008.1.g03440.1.am.mk, Zjn_sc00013.1.g08740.1.sm.mk, Zjn_sc00015.1.g03130.1.am.mk, Zjn_sc00015.1.g06090.1.am.mk, Zjn_sc00016.1.g01760.1.cf.mkhc, Zjn_sc00018.1.g01290.1.am.mk, Zjn_sc00022.1.g00300.1.am.mk, Zjn_sc00037.1.g05180.1.sm.mk, Zjn_sc00040.1.g04980.1.am.mk, Zjn_sc00044.1.g02970.1.am.mk, Zjn_sc00045.1.g02920.1.sm.mk, Zjn_sc00045.1.g04640.1.am.mk, Zjn_sc00053.1.g01340.1.am.mk, Zjn_sc00068.1.g00120.1.sm.mk
